O-antigen building blocks biosynthesis (E. coli) in Penicillium coprophilum
Subsystem of Pcoprophilum (Penicillium-GEMs), a genome-scale metabolic model of Penicillium coprophilum. It holds 3 reactions and 2 genes.
The model file names no subsystems; reactions are grouped by the subsystem or pathway that their identifiers have in BiGG, VMH, KEGG or MetaCyc, so a group may be only a fragment of its pathway.

reaction | equation | compartment | EC | gene rule | PMID
no name ENZRXNT9-2226 | H+ + UTP + N-acetyl-alpha-D-glucosamine 1-phosphate -> UDP-N-acetyl-alpha-D-glucosamine + diphosphate | CCO-CYTOSOL | - | - | -
no name ENZRXN-18864 | beta-D-fructofuranose 6-phosphate + L-glutamine <-> L-glutamate + D-glucosamine 6-phosphate | CCO-CYTOSOL | - | PENSP1T00000002767 | -
no name ENZRXN-17283 | UDP-alpha-D-galactose -> UDP-alpha-D-galactofuranose | CCO-CYTOSOL | - | PENSP1T00000003423 | -